Urate degradation in Hordeum vulgare subsp. vulgare

Class: Purine metabolism. Proteins placed by automatic annotation (unreviewed entries).

Sub-pathway: (S)-allantoin from urate
Step 1 of 3: factor independent urate hydroxylase (EC 1.7.3.3). Genes: A2SXS0
  urate + O2 + H2O = 5-hydroxyisourate + H2O2 [RHEA:21368]

Not placed at a step:
Other members. Genes: LOC123444818 (A0A8I6X4S9)
